Mucin type O-glycan biosynthesis - Labeo rohita (rohu)
KEGG pathway lroh00512
Organism: Labeo rohita (rohu) (Eukaryotes > Animals > Fishes > Cypriniformes)
Derived from the reference map by orthology, which does not show that the pathway is active here.
Class: Metabolism > Glycan biosynthesis and metabolism

O-glycan biosynthesis, mucin type core (module M00056, partly present)
1) [Protein]-L-serine + UDP-N-acetyl-D-galactosamine => Tn antigen. UDP-N-acetyl-D-galactosamine + [Protein]-L-serine <=> UDP + Tn antigen (R05907, EC 2.4.1.41). Catalysed by polypeptide N-acetylgalactosaminyltransferase: galnt10 (127152412), 127154268, galnt6 (127154699), galnt11 (127155820), 127156844, 127156846, 127156847, galnt18a (127157111), galnt7 (127163570), 127163998, 127163999, 127164002, galnt9 (127166032), galnt18b (127168073), galntl6 (127169437), galnt3 (127170891), galnt13 (127170923), 127171139, galnt2 (127174957), galnt17 (127177646), galnt1 (127178238), galnt16 (127179592), galnt12 (127181913), galnt4 (127182075), galnt14 (127183352).
2) Tn antigen => Thomsen-Friedenreich antigen. UDP-D-galactose + Tn antigen <=> UDP + Thomsen-Friedenreich antigen (R05908, EC 2.4.1.122). Catalysed by glycoprotein-N-acetylgalactosamine 3-beta-galactosyltransferase: c1galt1la (127154384), c1galt1lb (127166750), c1galt1a (127181612); C1GALT1-specific chaperone 1: c1galt1c1 (127175926).
3) Thomsen-Friedenreich antigen => (Gal)1 (GalNAc)1 (GlcNAc)1 (Ser/Thr)1. UDP-N-acetyl-D-glucosamine + Thomsen-Friedenreich antigen <=> UDP + G00025 (R05912, EC 2.4.1.102). Catalysed by N-acetylglucosaminyltransferase 3, mucin type: 127156214, 127157093, 127157094; beta-1,6-N-acetylglucosaminyltransferase 4: gcnt4a (127166054).
4) From the product of step 1: Tn antigen => (GalNAc)1 (GlcNAc)1 (Ser/Thr)1. Reaction R05909. No gene is listed for this step.
5) (GalNAc)1 (GlcNAc)1 (Ser/Thr)1 => (GalNAc)1 (GlcNAc)2 (Ser/Thr)1. UDP-N-acetyl-D-glucosamine + G00028 <=> UDP + G00029 (R05915, EC 2.4.1.148). Catalysed by N-acetylglucosaminyltransferase 3, mucin type: 127156214, 127157093, 127157094.
6) From the product of step 1: Tn antigen => (GalNAc)1 (GlcNAc)1 (Ser/Thr)1. Reaction R05910. No gene is listed for this step.

Further reactions
- Tn antigen => Sialyl-Tn antigen. CMP-N-acetylneuraminate + Tn antigen <=> CMP + Sialyl-Tn antigen (R05911, EC 2.4.3.3). Catalysed by alpha-N-acetylgalactosaminide alpha-2,6-sialyltransferase (sialyltransferase 7A): st6galnac1.2 (127174540), st6galnac1.1 (127174541).
- Thomsen-Friedenreich antigen => Sialyl T antigen. CMP-N-acetylneuraminate + Thomsen-Friedenreich antigen <=> CMP + Sialyl T antigen (R05913, EC 2.4.3.4). Catalysed by beta-galactoside alpha-2,3-sialyltransferase (sialyltransferase 4A): 127161483; beta-galactoside alpha-2,3-sialyltransferase (sialyltransferase 4B): st3gal2 (127180955).
- Sialyl T antigen => (Gal)1 (GalNAc)1 (Neu5Ac)2 (Ser/Thr)1. CMP-N-acetylneuraminate + Sialyl T antigen <=> CMP + G00027 (R05914, EC 2.4.3.3, 2.4.3.7). Catalysed by N-acetylgalactosaminide alpha-2,6-sialyltransferase (sialyltransferase 7C): st6galnac3 (127175664); N-acetylgalactosaminide alpha-2,6-sialyltransferase (sialyltransferase 7D): st6galnac4 (127152949); alpha-N-acetylgalactosaminide alpha-2,6-sialyltransferase (sialyltransferase 7A): st6galnac1.2, st6galnac1.1; alpha-N-acetylgalactosaminide alpha-2,6-sialyltransferase (sialyltransferase 7B): st6galnac2 (127157505), st6galnac (127174009).
- Thomsen-Friedenreich antigen => (Gal)1 (GalNAc)1 (Neu5Ac)1 (Ser/Thr)1. CMP-N-acetylneuraminate + Thomsen-Friedenreich antigen <=> CMP + G10794 (R12704, EC 2.4.3.3). Catalysed by alpha-N-acetylgalactosaminide alpha-2,6-sialyltransferase (sialyltransferase 7A): st6galnac1.2, st6galnac1.1; alpha-N-acetylgalactosaminide alpha-2,6-sialyltransferase (sialyltransferase 7B): st6galnac2, st6galnac.
- (GalNAc)1 (GlcNAc)1 (Ser/Thr)1 => (Gal)1 (GalNAc)1 (GlcNAc)1 (Ser/Thr)1. UDP-D-galactose + G00031 <=> UDP + G00032 (R07628, EC 2.4.1.-). Catalysed by beta-1,4-galactosyltransferase 5: b4galt5 (127160499).
